Organism: Acetoanaerobium sticklandii DSM 519. Proteins placed by automatic annotation (unreviewed entries).

Sub-pathway: D-alanine from L-alanine
Step 1 of 1: alanine racemase (EC 5.1.1.1). Genes: CLOST_2112 (E3PTM8)
  L-alanine = D-alanine [RHEA:20249]

Pathway: D-alanine biosynthesis (amino-acid biosynthesis) in Acetoanaerobium sticklandii DSM 519.
